phytol salvage pathway

Organism: Elaeis guineensis
Source: OilpalmCyc enzyme list, placed on PMN pathways by enzyme name (computationally predicted pathway/genome database)

Identifier: PWY-5107
Synonyms: phytyl-PP biosynthesis (from phytol); phytyl-diphosphate biosynthesis (from phytol)
Pathway class: Diterpenoid Biosynthesis
Linked pathways: phytyl diphosphate -> vitamin E biosynthesis (tocopherols) -> phylloquinol biosynthesis; phytol -> chlorophyll a degradation I
Evidence in the reference record: experimental
References: PMID 16306049, 16361393

Summary (from the reference record of this pathway):
General Information: During senescence chlorophyll is degraded by chlorophyllase. This results in the release of large amounts of chlorophyllide and phytol. Although the degradation pathway of chlorophyllide (see chlorophyll a degradation I) has been the subject of a number of studies, the fate of phytol is not so clear. It has been shown that chlorophyll degradation is linked to vitamin E biosynthesis (tocopherols) during senescence, prompting the hypothesis that phytol released from chlorophyll might be channeled into tocopherol synthesis via a salvage pathway. This view was further supported by the phenotype of the Arabidopsis phytol kinase mutant vte5-1. Blocking the first step of phytol salvage, the mutant seed tocopherol levels were reduced to 20% of the wild type[PMID 16361393]. Feeding experiments of Arabidopsis seedlings with radioactive phytol have indeed shown that, besides chlorophyll, free phytol is incorporated into tocopherol and a variety of undefined lipid esters [PMID 16306049]. Moreover, although it is unlikely that large amounts of phytol released from chlorophyll degradation be incorporated into phylloquinone, this compound was nevertheless identified as a product of phytol recycling along with the other lipid esters [PMID 16306049]. Enzymatic steps: Although both enzyme activities required for this pathway (phytol kinase and phytyl-P kinase activities) have been detected in plants, only the enzymes catalyzing the phytol kinase reaction has been isolated: a mutant involved in tocopherol biosynthesis in Arabidopsis (vte5-1) has been shown to be affected in phytyl-P formation. The gene affected by the mutation was subsequently shown to encode a protein with phytol kinase activity when heterologously expressed in E. coli[PMID 16361393].

Reactions in order:
1. phytol + CTP => H+ + phytyl monophosphate + CDP (EC 2.7.1.182; RXN-7683)
   enzyme: phytol kinase, encoded by p5.00_sc00335_p0013
2. phytyl monophosphate + a nucleoside triphosphate => phytyl diphosphate + a nucleoside diphosphate (EC 2.7.4; RXN-7763)
   no enzyme is linked to this step in the database

Genes (1): p5.00_sc00335_p0013
